Sec pathway in Turicimonas muris YL45

Genome GCF_016696765.1 (Betaproteobacteria); 8 of 9 orthologous groups present.

- SecA, Preprotein translocase subunit SecA (COG0653): I5Q81_RS07910 (WP_066595131.1, 900 aa)
- SecB, Preprotein translocase subunit SecB (COG1952): I5Q81_RS05445 (WP_066594326.1, 179 aa)
- SecE, Preprotein translocase subunit SecE (COG0690): I5Q81_RS07095 (WP_066594858.1, 122 aa)
- SecG, Protein translocase subunit SecG (COG1314): I5Q81_RS00015 (WP_066592116.1, 121 aa)
- SecY, Preprotein translocase subunit SecY (COG0201): I5Q81_RS07285 (WP_066594920.1, 442 aa)
- Srp, Signal recognition particle GTPase Srp/Ffh (COG0541): I5Q81_RS09095 (WP_066595517.1, 460 aa)
- FtsY, Signal recognition particle GTPase FtsY (COG0552): I5Q81_RS05540 (WP_066594363.1, 309 aa)
- YidC, Membrane protein insertase Oxa1/YidC/SpoIIIJ (COG0706): I5Q81_RS06480 (WP_066594669.1, 567 aa)
Not found in this genome: Oxa1 (COG1422)
